Organism: Pseudomonas duriflava. Proteins placed by automatic annotation (unreviewed entries).

Sub-pathway: alpha-ribazole from 5,6-dimethylbenzimidazole
Step 1 of 2: nicotinate-nucleotide--dimethylbenzimidazole phosphoribosyltransferase (EC 2.4.2.21). Genes: cobT (IQ22_02357, A0A562QAF8)
  5,6-dimethylbenzimidazole + nicotinate beta-D-ribonucleotide = alpha-ribazole 5'-phosphate + nicotinate + H(+) [RHEA:11196]

Pathway: alpha-ribazole biosynthesis (nucleoside biosynthesis) in Pseudomonas duriflava.
